Organism: Oxalobacter formigenes OXCC13
Category: Metabolic
Propagated by homology from PW000817

Description:
The biosynthesis of threonine starts with oxalacetic acid interacting with an L-glutamic acid through an aspartate aminotransferase resulting in a oxoglutaric acid and an L-aspartic acid. The latter compound is then phosphorylated by an ATP driven Aspartate kinase resulting in an a release of an ADP and an L-aspartyl-4-phosphate. L-aspartyl-4-phosphate then interacts with a hydrogen ion through an NADPH driven aspartate semialdehyde dehydrogenase resulting in the release of a phosphate, an NADP and a L-aspartate-semialdehyde. The latter compound interacts with a hydrogen ion through a NADPH driven aspartate kinase / homoserine dehydrogenase resulting in the release of an NADP and a L-homoserine. L-homoserine is phosphorylated through an ATP driven homoserine kinase resulting in the release of an ADP, a hydrogen ion and a O-phosphohomoserine. O-phosphohomoserine then interacts with a water molecule and threonine synthase resulting in the release of a phosphate and an L-threonine.

Reactions among these elements:
1. L-Aspartate-semialdehyde + Phosphate + NADP <= L-Aspartyl-4-phosphate + NADPH + Hydrogen Ion; catalyst: Aspartate-semialdehyde dehydrogenase
2. O-Phosphohomoserine + Water => Phosphate + L-Threonine; catalyst: threonine synthase

Proteins:
8-amino-7-oxononanoate synthase; Putative arginine/ornithine antiporter; Aminotransferase; Aspartokinase; Aspartate-semialdehyde dehydrogenase; 4-diphosphocytidyl-2-C-methyl-D-erythritol kinase; Threonine synthase

Genes in the diagram:
bioF, OFBG_01248, OFBG_01085, OFBG_00127, asd, ispE, thrC, OFBG_01969

Compounds and other labels in the diagram:
a [protein]-(L-serine/L-threonine) ; a [protein]-(L-serine/L-threonine) phosphate; Acetyl-CoA; Adenosine diphosphate; Adenosine triphosphate; Aminomalonic acid; Calcium; Coenzyme A; Glycine; Hydrogen Ion; L-2-Amino-3-oxobutanoic acid; L-Aspartate-semialdehyde; L-Aspartic acid; L-Aspartyl-4-phosphate; L-Glutamic acid; L-Homoserine; L-Threonine; NAD; NADH; NAD  H+; NADP; NADPH; O-Phosphohomoserine; Oxalacetic acid; Oxoglutaric acid; Phosphate; Protein; Pyridoxal 5'-phosphate; Water; Zinc (II) ion

Pathway: Threonine Biosynthesis (PW409964)